# Lipid metabolism > lipid degradation > glycerol metabolism > glycerol kinase

Organism: Setaria viridis
Source: MapMan bin assignment (PLAZA 5.0)

Genes assigned to this bin (1):
- LOC117864337 (glycerol kinase)

Identifier: 5.7.4.2
Parent bin: Lipid metabolism > lipid degradation > glycerol metabolism
